A KEGG organism pathway
Organism: Candida tropicalis (Eukaryotes > Fungi > Ascomycetes > Pichiomycetes)
Derived from the reference map by orthology, which does not show that the pathway is active here.

Reaction sequence 1
Step 1: Sulfate <=> Adenylyl sulfate. ATP + Sulfate <=> Diphosphate + Adenylyl sulfate (R00529, EC 2.7.7.4). Catalysed by sulfate adenylyltransferase: CTRG_03661.
Step 2: Adenylyl sulfate => 3'-Phosphoadenylyl sulfate. ATP + Adenylyl sulfate <=> ADP + 3'-Phosphoadenylyl sulfate (R00509, EC 2.7.1.25). Catalysed by adenylylsulfate kinase: CTRG_05262.
Step 3: 3'-Phosphoadenylyl sulfate => Sulfite. Thioredoxin + 3'-Phosphoadenylyl sulfate <=> Thioredoxin disulfide + Sulfite + Adenosine 3',5'-bisphosphate (R02021, EC 1.8.4.8). Catalysed by phosphoadenosine phosphosulfate reductase: CTRG_03759.
Step 4: Sulfite <=> Hydrogen sulfide. Hydrogen sulfide + 3 NADP+ + 3 H2O <=> Sulfite + 3 NADPH + 3 H+ (R00858, EC 1.8.1.2). Catalysed by sulfite reductase (NADPH) flavoprotein alpha-component: CTRG_01925; sulfite reductase (NADPH) hemoprotein beta-component: CTRG_01493, CTRG_01492.

Further reactions
- O-Acetyl-L-serine + Hydrogen sulfide => L-Cysteine. O-Acetyl-L-serine + Hydrogen sulfide <=> L-Cysteine + Acetate (R00897, EC 2.5.1.47). Catalysed by cysteine synthase: CTRG_04980, CTRG_02772; O-acetylhomoserine/O-acetylserine sulfhydrylase: CTRG_00016.
- Sulfate <=> Adenylyl sulfate. ADP + Sulfate <=> Orthophosphate + Adenylyl sulfate (R00530, EC 2.7.7.5). Catalysed by sulfate adenylyltransferase (ADP) / ATP adenylyltransferase: CTRG_02120.
- 3'-Phosphoadenylyl sulfate => Adenylyl sulfate. 3'-Phosphoadenylyl sulfate + H2O <=> Adenylyl sulfate + Orthophosphate (R00508, EC 3.1.3.7). Catalysed by 3'(2'), 5'-bisphosphate nucleotidase: CTRG_02963.
- O-Succinyl-L-homoserine + Hydrogen sulfide => Succinate + L-Homocysteine. O-Succinyl-L-homoserine + Hydrogen sulfide <=> L-Homocysteine + Succinate (R01288, EC 2.5.1.48). Catalysed by cystathionine gamma-synthase: CTRG_04348.
- Thiosulfate => Sulfite. Thiosulfate + Cyanide ion <=> Sulfite + Thiocyanate (R01931, EC 2.8.1.1). Catalysed by thiosulfate/3-mercaptopyruvate sulfurtransferase: CTRG_02096.
- L-Homoserine => O-Succinyl-L-homoserine. Succinyl-CoA + L-Homoserine <=> CoA + O-Succinyl-L-homoserine (R01777, EC 2.3.1.46). Catalysed by homoserine O-acetyltransferase/O-succinyltransferase: CTRG_00901.

Name of this pathway: Sulfur metabolism - Candida tropicalis
KEGG pathway ctp00920
Class: Metabolism > Energy metabolism

Modules complete in this genome
- Assimilatory sulfate reduction, sulfate => H2S (M00176)
